Pathway: Butanoate metabolism - Paenibacillus woosongensis
KEGG pathway pwn00650
Organism: Paenibacillus woosongensis (Prokaryotes > Bacteria > Bacilli > Paenibacillus)
Derived from the reference map by orthology, which does not show that the pathway is active here.
Class: Metabolism > Carbohydrate metabolism

Reactions:
* Acetyl-CoA <=> Acetoacetyl-CoA. 2 Acetyl-CoA <=> CoA + Acetoacetyl-CoA (R00238, EC 2.3.1.9). Catalysed by acetyl-CoA C-acetyltransferase: QNH46_12845.
* Succinate <=> Fumarate. Quinone + Succinate <=> Hydroquinone + Fumarate (R02164, EC 1.3.5.1). Catalysed by succinate dehydrogenase flavoprotein subunit: sdhA (QNH46_19660); succinate dehydrogenase iron-sulfur subunit: sdhB (QNH46_19655); succinate dehydrogenase cytochrome b subunit: QNH46_19665.
* Pyruvate => Acetyl-CoA. Acetyl-CoA + Formate <=> CoA + Pyruvate (R00212, EC 2.3.1.54). Catalysed by formate C-acetyltransferase: pflB (QNH46_15200).
* Pyruvate => (S)-2-Acetolactate. (S)-2-Acetolactate + CO2 <=> 2 Pyruvate (R00226, EC 2.2.1.6). Catalysed by acetolactate synthase I/II/III large subunit: ilvB (QNH46_07630); acetolactate synthase I/III small subunit: ilvN (QNH46_07635).
* Pyruvate => Acetyl-CoA. 2 Reduced ferredoxin + Acetyl-CoA + CO2 + 2 H+ <=> 2 Oxidized ferredoxin + Pyruvate + CoA (R01196, EC 1.2.7.1, 1.2.7.11). Catalysed by pyruvate ferredoxin oxidoreductase alpha subunit: QNH46_11290; pyruvate ferredoxin oxidoreductase gamma subunit: QNH46_11285; 2-oxoglutarate/2-oxoacid ferredoxin oxidoreductase subunit alpha: QNH46_11220; 2-oxoglutarate/2-oxoacid ferredoxin oxidoreductase subunit beta: QNH46_11225.
* Butanal => Butanoyl-CoA. Butanal + CoA + NAD+ <=> Butanoyl-CoA + NADH + H+ (R01172, EC 1.2.1.10). Catalysed by acetaldehyde dehydrogenase / alcohol dehydrogenase: adhE (QNH46_15205).
* (S)-3-Hydroxybutanoyl-CoA <=> Acetoacetyl-CoA. (S)-3-Hydroxybutanoyl-CoA + NAD+ <=> Acetoacetyl-CoA + NADH + H+ (R01975, EC 1.1.1.35). Catalysed by 3-hydroxyacyl-CoA dehydrogenase: QNH46_11835.
* (S)-3-Hydroxybutanoyl-CoA <=> Acetoacetyl-CoA. (S)-3-Hydroxybutanoyl-CoA + NADP+ <=> Acetoacetyl-CoA + NADPH + H+ (R01976, EC 1.1.1.157). Catalysed by 3-hydroxybutyryl-CoA dehydrogenase: QNH46_14290.

Compounds on the reference map, across all species:
Pyruvate; Acetyl-CoA; L-Glutamate; 2-Oxoglutarate; Succinate; Succinyl-CoA; Fumarate; Methanol; Butanoyl-CoA; Acetoacetate; Acetone; Succinate semialdehyde; Butanoic acid; Acetoacetyl-CoA; 4-Aminobutanoate; (S)-3-Hydroxy-3-methylglutaryl-CoA; (R)-Malate; Diacetyl; (R)-Acetoin; Crotonoyl-CoA; 4-Hydroxybutanoic acid; (R)-3-Hydroxybutanoate; (S)-3-Hydroxybutanoyl-CoA; Maleic acid; Butanal; (S)-Acetoin; Propan-2-ol; Vinylacetyl-CoA; Glutaconyl-1-CoA; Butanoylphosphate; 2-Hydroxyglutarate; (R,R)-Butane-2,3-diol; (S,S)-Butane-2,3-diol; 2-Hydroxyglutaryl-CoA; (R)-3-Hydroxybutanoyl-CoA; (R)-3-((R)-3-Hydroxybutanoyloxy)butanoate; (S)-2-Acetolactate; 1-Butanol; Poly-beta-hydroxybutyrate; 3-Butynoate; 3-Butyn-1-al; 3-Butyn-1-ol; 4-Hydroxybutyryl-CoA; Methyl acetate; meso-2,3-Butanediol; Propane; Butane

Related pathways:
* Glycolysis / Gluconeogenesis; Citrate cycle (TCA cycle); Alanine, aspartate and glutamate metabolism; Arginine and proline metabolism; Pyruvate metabolism; Vitamin B6 metabolism
